EMBL GEMs Nitrospira defluvii: Cysteine Metabolism
Organism: Nitrospira defluvii
13 reactions and 21 genes.
The model file names no subsystems; reactions are grouped by the subsystem or pathway that their identifiers have in BiGG, VMH, KEGG or MetaCyc, so a group may be only a fragment of its pathway.

1. Alanyl aminopeptidase (cys-gly), EC 3.4.13.18
   Cys-Gly + H2O => L-Cysteine + Glycine  (cytosol)
   Genes: WP_013246853.1 or WP_013250513.1 or WP_083817241.1

2. Cysteine synthase  Thiosulfate, EC 2.5.1.47, 2.5.1.49, 4.2.99.8
   O-Acetyl-L-serine + Reduced thioredoxin + Thiosulfate <=> Acetate + L-Cysteine + H+ + Sulfite + Oxidized thioredoxin  (cytosol)
   Genes: WP_013248374.1

3. Cysteine desulfurase
   L-Cysteine => L-Alanine + Sulfur  (cytosol)
   Genes: WP_013250513.1

4. Cysteine transaminase, EC 2.6.1.3
   2-Oxoglutarate + L-Cysteine <=> L-Glutamate + Mercaptopyruvate  (cytosol)
   Genes: WP_013247104.1

5. Sulfate adenyltransferase, EC 2.7.7.4
   ATP + GTP + H2O + Sulfate => Adenosine 5'-phosphosulfate + GDP + Phosphate + Diphosphate  (cytosol)
   Genes: WP_013247872.1 or (WP_013247013.1 and WP_013249081.1)

6. Adenylyl-sulfate kinase, EC 2.7.1.25
   Adenosine 5'-phosphosulfate + ATP => ADP + H+ + 3'-Phosphoadenylyl sulfate  (cytosol)
   Genes: WP_013249525.1 or WP_013250265.1 or WP_041186593.1

7. Phosphoadenylyl-sulfate reductase (thioredoxin), EC 1.8.4.8
   3'-Phosphoadenylyl sulfate + Reduced thioredoxin => 2 H+ + Adenosine 3',5'-bisphosphate + Sulfite + Oxidized thioredoxin  (cytosol)
   Genes: WP_013247011.1 or WP_013248141.1

8. 3',5'-bisphosphate nucleotidase, EC 3.1.3.7
   H2O + Adenosine 3',5'-bisphosphate => AMP + Phosphate  (cytosol)
   Genes: WP_013250596.1 or WP_013250831.1

9. Phosphoadenylyl-sulfate reductase (glutaredoxin), EC 1.8.4.8
   Glutaredoxin (reduced) + 3'-Phosphoadenylyl sulfate => Glutaredoxin (oxidized) + 2 H+ + Adenosine 3',5'-bisphosphate + Sulfite  (cytosol)
   Genes: WP_013250085.1

10. Serine O-acetyltransferase, EC 2.3.1.30
   Acetyl-CoA + L-Serine <=> O-Acetyl-L-serine + CoA  (cytosol)
   Genes: WP_013248929.1 or WP_013249492.1 or WP_013249836.1 or WP_013249993.1

11. Cysteine synthase, EC 2.5.1.65
   O-Acetyl-L-serine + Hydrogen sulfide => Acetate + L-Cysteine + H+  (cytosol)
   Genes: WP_013248374.1

12. Cysteine synthase, EC 2.5.1.47, 2.5.1.65
   O-Acetyl-L-serine + Hydrogen sulfide => Acetate + L-Cysteine  (cytosol)
   Genes: WP_013248374.1

13. O-acetyl-L-serine sulfhydrylase, EC 2.5.1.47
   O-Acetyl-L-serine + Thiosulfate => Acetate + S-Sulfo-L-cysteine  (cytosol)
   Genes: WP_013248374.1 or WP_013248825.1